A KEGG organism pathway
Organism: Prescottella defluvii (Prokaryotes > Bacteria > Actinomycetota > Prescottella)
Derived from the reference map by orthology, which does not show that the pathway is active here.
Only part of this genome's gene assignments is listed here.

Genes
  secE (P9209_09860): preprotein translocase subunit SecE [K03073]
  secY (P9209_10640): preprotein translocase subunit SecY [K03076]
  tatA (P9209_19300): sec-independent protein translocase protein TatA [K03116]
  yidC (P9209_03560): membrane protein insertase YidC [K03217]
  yidC (P9209_13500): membrane protein insertase YidC [K03217]

This pathway is Bacterial secretion system - Prescottella defluvii.
KEGG pathway pdef03070
Class: Environmental Information Processing > Membrane transport

Gram-negative bacteria secrete a wide range of proteins whose functions include biogenesis of organelles, such as pilli and flagella, nutrient acquisition, virulence, and efflux of drugs and other toxins. Six distinct secretion systems have been shown to mediate protein export through the inner and outer membranes of Gram-negative bacteria. These pathways are highly conserved throughout the Gram-negative bacterial species. In Gram-positive bacteria, secreted proteins are commonly translocated across the single membrane by the Sec pathway or the two-arginine (Tat) pathway.
